Protein homeostasis > ubiquitin-proteasome system > ubiquitin-fold protein conjugation > SUMO conjugation (sumoylation) > SUMO activating E1 heterodimer > large component SAE2
Brassica oleracea, MapMan bin assignment (PLAZA 5.0)

Identifier: 19.2.2.2.2.2
Parent bin: Protein homeostasis > ubiquitin-proteasome system > ubiquitin-fold protein conjugation > SUMO conjugation (sumoylation) > SUMO activating E1 heterodimer

Genes assigned to this bin (2):
- BolC4t26661H
- BolC8t51713H
